Phytohormone action > abscisic acid > perception and signalling > signal transducer (AIP2)
Dioscorea dumetorum, MapMan bin assignment (PLAZA 5.0)

Identifier: 11.1.2.2
Parent bin: Phytohormone action > abscisic acid > perception and signalling

Genes assigned to this bin (1):
- DDU440G0127
